Molybdopterin biosynthesis in Dysosmobacter welbionis J115

Genome GCF_005121165.3 (Clostridia); 5 of 12 orthologous groups present.

- ModA, ABC-type molybdate transport system, periplasmic component (COG0725): EIO64_RS15235 (WP_136891571.1, 283 aa)
- ModB, ABC-type molybdate transport system, permease component (COG4149): EIO64_RS15230 (WP_119310732.1, 226 aa)
- MoaA, GTP 3',8-cyclase MoaA (COG2896; EC 4.1.99.22): EIO64_RS15255 (WP_136891573.1, 314 aa)
- MoaC, Molybdenum cofactor biosynthesis enzyme MoaC (COG0315; EC 4.6.1.17): EIO64_RS15250 (WP_136891572.1, 159 aa)
- MoaB, Molybdopterin adenylyltransferase MoaB/MogA (COG0521; EC 2.7.7.75): EIO64_RS15220 (WP_021749836.1, 165 aa)
Not found in this genome: ModC (COG4148), MoaE (COG0314), MoaD (COG1977), MobA (COG0746), MobB (COG1763), ThiF (COG0476), MoeA (COG0303)
